LPS lipid A biosynthesis in Exobacillus caeni

Class: Bacterial outer membrane biogenesis. Proteins placed by automatic annotation (unreviewed entries).

Member: UDP-N-acetylglucosamine diphosphorylase (EC 2.7.7.23); glucosamine-1-phosphate N-acetyltransferase (EC 2.3.1.157). Genes: glmU (FCL54_22250, A0A5R9EYH4)
  N-acetyl-alpha-D-glucosamine 1-phosphate + UTP + H(+) = UDP-N-acetyl-alpha-D-glucosamine + diphosphate [RHEA:13509]
  alpha-D-glucosamine 1-phosphate + acetyl-CoA = N-acetyl-alpha-D-glucosamine 1-phosphate + CoA + H(+) [RHEA:13725]
